Glycerophospholipid metabolism in Pseudogracilibacillus auburnensis

Class: Membrane lipid metabolism. Proteins placed by automatic annotation (unreviewed entries).

Member: glycerol-3-phosphate dehydrogenase [NAD(P)(+)] (EC 1.1.1.94); glycerol-3-phosphate dehydrogenase (NAD(+)) (EC 1.1.1.8). Genes: gpsA (DFR56_103241, A0A2V3W911)
  sn-glycerol 3-phosphate + NAD(+) = dihydroxyacetone phosphate + NADH + H(+) [RHEA:11092]
  sn-glycerol 3-phosphate + NADP(+) = dihydroxyacetone phosphate + NADPH + H(+) [RHEA:11096]
Member: heptaprenylglyceryl phosphate synthase (EC 2.5.1.n9). Genes: pcrB (DFR56_101533, A0A2V3WPH3)
  sn-glycerol 1-phosphate + all-trans-heptaprenyl diphosphate = 3-heptaprenyl-sn-glycero-1-phosphate + diphosphate [RHEA:33495]
